MapMan bin: Protein modification > cysteine disulfide formation > chloroplast > protein disulfide isomerase (LQY1)
Species: Selaginella moellendorffii
Database: MapMan bin assignment (PLAZA 5.0)
Identifier: 18.12.2.2
Parent bin: Protein modification > cysteine disulfide formation > chloroplast

Genes assigned to this bin (1):
- SMO165G0060
